Pentose and glucuronate interconversions - Planktothrix agardhii
KEGG pathway pagh00040
Organism: Planktothrix agardhii (Prokaryotes > Bacteria > Cyanobacteriota > Planktothrix)
Derived from the reference map by orthology, which does not show that the pathway is active here.
Only part of this genome's gene assignments is listed here.
Class: Metabolism > Carbohydrate metabolism

[Reactions]
* UDP-glucose <=> UDP-glucuronate. UDP-glucose + H2O + 2 NAD+ <=> UDP-glucuronate + 2 NADH + 2 H+ (R00286, EC 1.1.1.22). Catalysed by UDPglucose 6-dehydrogenase: NIES204_12510.
* D-Ribulose 5-phosphate <=> D-Xylulose 5-phosphate (R01529, EC 5.1.3.1). Catalysed by ribulose-phosphate 3-epimerase: NIES204_40400.
* D-Ribulose <=> D-Ribulose 5-phosphate. ATP + D-Ribulose <=> ADP + D-Ribulose 5-phosphate (R01526, EC 2.7.1.47). Catalysed by D-ribulokinase: NIES204_16190.
